Organism: Asparagus officinalis
Source: MapMan bin assignment (PLAZA 5.0)

Genes assigned to this bin (1):
- evm.TU.AsparagusV1_07.2645.V1.1

MapMan bin: Coenzyme metabolism > tetrapyrrol biosynthesis > uroporphyrinogen III formation > uroporphyrinogen III synthase
Identifier: 7.12.2.3
Parent bin: Coenzyme metabolism > tetrapyrrol biosynthesis > uroporphyrinogen III formation
